# ABC transporters - Thermothielavioides terrestris
KEGG pathway ttt02010
Organism: Thermothielavioides terrestris (Eukaryotes > Fungi > Ascomycetes > Sordariomycetes)
Genes are placed on KEGG's reference pathway by orthology. The organism may not use every step.
Class: Environmental Information Processing > Membrane transport

Genes
THITE_2039562: hypothetical protein [K05643]
THITE_2108283: hypothetical protein [K05657]
THITE_2040380: hypothetical protein [K05658; EC 7.6.2.2]
THITE_2051998: hypothetical protein [K05658; EC 7.6.2.2]
THITE_2118647: hypothetical protein [K05658; EC 7.6.2.2]
THITE_2121528: hypothetical protein [K05658; EC 7.6.2.2]
THITE_2066678: hypothetical protein [K05662]
THITE_2118585: hypothetical protein [K05665; EC 7.6.2.3]
THITE_2121047: hypothetical protein [K15628; EC 7.6.2.4]
THITE_2123931: hypothetical protein [K15628; EC 7.6.2.4]
THITE_2122124: hypothetical protein [K05681]
THITE_2110465: hypothetical protein [K08711]
THITE_2110651: hypothetical protein [K08711]
THITE_2111183: hypothetical protein [K08711]
THITE_2120354: hypothetical protein [K08711]
